Organism: Roseimaritima ulvae. Proteins placed by automatic annotation (unreviewed entries).

Member: phosphate propanoyltransferase (EC 2.3.1.222). Genes: pduL (UC8_06520, A0A5B9QIH8)
  propanoyl-CoA + phosphate = propanoyl phosphate + CoA [RHEA:28046]

Pathway: 1,2-propanediol degradation (polyol metabolism) in Roseimaritima ulvae.
